Glycine biosynthesis in Maridesulfovibrio gilichinskyi

Class: Amino-acid biosynthesis. Proteins placed by automatic annotation (unreviewed entries).

Sub-pathway: glycine from L-serine
Step 1 of 1: glycine hydroxymethyltransferase (EC 2.1.2.1). Genes: glyA (SAMN06295933_0228, A0A1X7C2T2), glyA (SAMN06295933_1065, A0A1X7CQU7)
  (6R)-5,10-methylene-5,6,7,8-tetrahydrofolate + glycine + H2O = (6S)-5,6,7,8-tetrahydrofolate + L-serine [RHEA:15481]
